Organism: Urechidicola croceus. Proteins placed by automatic annotation (unreviewed entries).

Sub-pathway: CDP-diacylglycerol from sn-glycerol 3-phosphate
Step 3 of 3: phosphatidate cytidylyltransferase (EC 2.7.7.41). Genes: LPB138_14795 (A0A1D8PBB7)
  a 1,2-diacyl-sn-glycero-3-phosphate + CTP + H(+) = a CDP-1,2-diacyl-sn-glycerol + diphosphate [RHEA:16229]

Pathway: CDP-diacylglycerol biosynthesis (phospholipid metabolism) in Urechidicola croceus.
